Pathway: Phenylalanine, tyrosine and tryptophan biosynthesis - Janibacter limosus
KEGG pathway jli00400
Organism: Janibacter limosus (Prokaryotes > Bacteria > Actinomycetota > Janibacter)
Derived from the reference map by orthology, which does not show that the pathway is active here.
Only part of this genome's gene assignments is listed here.
Class: Metabolism > Amino acid metabolism

Shikimate pathway, phosphoenolpyruvate + erythrose-4P => chorismate (module M00022, partly present):
1) Phosphoenolpyruvate + D-Erythrose 4-phosphate => 2-Dehydro-3-deoxy-D-arabino-heptonate 7-phosphate. Phosphoenolpyruvate + D-Erythrose 4-phosphate + H2O <=> 2-Dehydro-3-deoxy-D-arabino-heptonate 7-phosphate + Orthophosphate (R01826, EC 2.5.1.54). Catalysed by 3-deoxy-7-phosphoheptulonate synthase: EXU32_07860.
2) 2-Dehydro-3-deoxy-D-arabino-heptonate 7-phosphate => 3-Dehydroquinate. 2-Dehydro-3-deoxy-D-arabino-heptonate 7-phosphate <=> 3-Dehydroquinate + Orthophosphate (R03083, EC 4.2.3.4). Catalysed by 3-dehydroquinate synthase: EXU32_05545.
3) 3-Dehydroquinate <=> 3-Dehydroshikimate. 3-Dehydroquinate <=> 3-Dehydroshikimate + H2O (R03084, EC 4.2.1.10). Catalysed by 3-dehydroquinate dehydratase II: aroQ (EXU32_00930).
4) 3-Dehydroshikimate <=> Shikimate. Reaction R02413.
5) Shikimate => Shikimate 3-phosphate. ATP + Shikimate <=> ADP + Shikimate 3-phosphate (R02412, EC 2.7.1.71). Catalysed by shikimate kinase: EXU32_05540.
6) Shikimate 3-phosphate <=> 5-O-(1-Carboxyvinyl)-3-phosphoshikimate. Phosphoenolpyruvate + Shikimate 3-phosphate <=> Orthophosphate + 5-O-(1-Carboxyvinyl)-3-phosphoshikimate (R03460, EC 2.5.1.19). Catalysed by 3-phosphoshikimate 1-carboxyvinyltransferase: aroA (EXU32_10945).
7) 5-O-(1-Carboxyvinyl)-3-phosphoshikimate => Chorismate. 5-O-(1-Carboxyvinyl)-3-phosphoshikimate <=> Chorismate + Orthophosphate (R01714, EC 4.2.3.5). Catalysed by chorismate synthase: EXU32_05535.

Phenylalanine biosynthesis, chorismate => phenylpyruvate => phenylalanine (module M00024, partly present):
1) Chorismate <=> Prephenate (R01715, EC 5.4.99.5). Catalysed by chorismate mutase: EXU32_09910.
2) Prephenate => Phenylpyruvate. Prephenate <=> Phenylpyruvate + H2O + CO2 (R01373, EC 4.2.1.51). Catalysed by prephenate dehydratase: pheA (EXU32_15050).
3) Phenylpyruvate <=> L-Phenylalanine. L-Phenylalanine + 2-Oxoglutarate <=> Phenylpyruvate + L-Glutamate (R00694, EC 2.6.1.9). Catalysed by histidinol-phosphate aminotransferase: hisC (EXU32_00775), EXU32_05265.

Tyrosine biosynthesis, chorismate => HPP => tyrosine (module M00025, partly present):
1) Chorismate <=> Prephenate. Reaction R01715 (EXU32_09910), as in step 1 of module M00024.
2) Prephenate <=> 3-(4-Hydroxyphenyl)pyruvate. Prephenate + NAD+ <=> 3-(4-Hydroxyphenyl)pyruvate + CO2 + NADH + H+ (R01728, EC 1.3.1.12). Catalysed by prephenate dehydrogenase: EXU32_06520.
3) 3-(4-Hydroxyphenyl)pyruvate <=> L-Tyrosine. L-Tyrosine + 2-Oxoglutarate <=> 3-(4-Hydroxyphenyl)pyruvate + L-Glutamate (R00734, EC 2.6.1.9). Catalysed by histidinol-phosphate aminotransferase: hisC, EXU32_05265.

Further reactions:
Chorismate => Anthranilate. Chorismate + Ammonia <=> Anthranilate + Pyruvate + H2O (R00985, EC 4.1.3.27). Catalysed by anthranilate synthase component I: EXU32_05770.
Chorismate => Anthranilate. Chorismate + L-Glutamine <=> Anthranilate + Pyruvate + L-Glutamate (R00986, EC 4.1.3.27). Catalysed by anthranilate synthase component I: EXU32_05770.
Anthranilate <=> N-(5-Phospho-D-ribosyl)anthranilate. N-(5-Phospho-D-ribosyl)anthranilate + Diphosphate <=> Anthranilate + 5-Phospho-alpha-D-ribose 1-diphosphate (R01073, EC 2.4.2.18). Catalysed by anthranilate phosphoribosyltransferase: trpD (EXU32_07945).
1-(2-Carboxyphenylamino)-1-deoxy-D-ribulose 5-phosphate <=> Indoleglycerol phosphate. 1-(2-Carboxyphenylamino)-1-deoxy-D-ribulose 5-phosphate <=> Indoleglycerol phosphate + CO2 + H2O (R03508, EC 4.1.1.48). Catalysed by indole-3-glycerol phosphate synthase: trpC (EXU32_05780).
Indoleglycerol phosphate <=> L-Tryptophan. L-Serine + Indoleglycerol phosphate <=> L-Tryptophan + D-Glyceraldehyde 3-phosphate + H2O (R02722, EC 4.2.1.20). Catalysed by tryptophan synthase alpha chain: EXU32_05790; tryptophan synthase beta chain: trpB (EXU32_05785).
L-Arogenate => L-Phenylalanine. L-Arogenate <=> L-Phenylalanine + H2O + CO2 (R00691, EC 4.2.1.51). Catalysed by prephenate dehydratase: pheA.
Indoleglycerol phosphate <=> Indole. Indoleglycerol phosphate <=> Indole + D-Glyceraldehyde 3-phosphate (R02340, EC 4.2.1.20). Catalysed by tryptophan synthase alpha chain: EXU32_05790; tryptophan synthase beta chain: trpB.
Indole => L-Tryptophan. L-Serine + Indole <=> L-Tryptophan + H2O (R00674, EC 4.2.1.20). Catalysed by tryptophan synthase alpha chain: EXU32_05790; tryptophan synthase beta chain: trpB.
L-Phenylalanine => L-Tyrosine. Tetrahydrobiopterin + L-Phenylalanine + Oxygen <=> Dihydrobiopterin + L-Tyrosine + H2O (R01795, EC 1.14.16.1). Catalysed by phenylalanine-4-hydroxylase: EXU32_01335.
